Organism: Nonlabens marinus S1-08. Proteins placed by automatic annotation (unreviewed entries).

Member: thymidylate synthase (EC 2.1.1.45). Genes: thyA (NMS_0492, W8VZF8)
  dUMP + (6R)-5,10-methylene-5,6,7,8-tetrahydrofolate = 7,8-dihydrofolate + dTMP [RHEA:12104]

Pathway: dTTP biosynthesis (pyrimidine metabolism) in Nonlabens marinus S1-08.
